Cell wall organisation > cell wall proteins > hydroxyproline-rich glycoprotein activities > extensin activities > extensin glycosylation > extensin serine O-alpha-galactosyltransferase
Citrus clementina, MapMan bin assignment (PLAZA 5.0)

Identifier: 21.4.1.3.3.1
Parent bin: Cell wall organisation > cell wall proteins > hydroxyproline-rich glycoprotein activities > extensin activities > extensin glycosylation

Genes assigned to this bin (1):
- LOC18053601 (peptidyl serine alpha-galactosyltransferase)
